# Glycoside Hydrolase family GH154

CAZy family.
Mechanism: Unknown e
3D Structure Status: ( α / α ) 6 barrel
Note: Created after Cartmell et al. (2018) Nature Microbiol. 3:1314-1326 [PMID=30349080]

Activities (name, then the residues and bonds around the reacting bond, then the reactant):
EC 3.2.1.-: gum arabic exo-b-1,6-glucuronidase [bDGlcpA 1,6 bDGalp 1,6 bDGalp H2O
EC 3.2.1.-: allolactose exo-b-1,6-galactosidase [bDGalp 1,6 bDGlcp] H2O
Characterized enzymes:
bifunctional arabinogalactan β-1,6-glucuronidase and β-galactosidase (BT3677; BT_3677), EC 3.2.1.-, 3.2.1.- - Bacteroides thetaiotaomicron VPI-5482; GenBank AAO78782.1; UniProt Q8A1I4
allolactose exo-β-1,6-galactosidase (BD-β-Gal; 45181_263), EC 3.2.1.- - organismal metagenomes 8OI4[A,B,C,D]